Organism: Bradyrhizobium forestalis. Proteins placed by automatic annotation (unreviewed entries).

Sub-pathway: UDP-N-acetyl-alpha-D-glucosamine from N-acetyl-alpha-D-glucosamine 1-phosphate
Step 1 of 1: UDP-N-acetylglucosamine diphosphorylase (EC 2.7.7.23); glucosamine-1-phosphate N-acetyltransferase (EC 2.3.1.157). Genes: glmU (CVM73_03395, A0A2M8RFL5)
  N-acetyl-alpha-D-glucosamine 1-phosphate + UTP + H(+) = UDP-N-acetyl-alpha-D-glucosamine + diphosphate [RHEA:13509]
  alpha-D-glucosamine 1-phosphate + acetyl-CoA = N-acetyl-alpha-D-glucosamine 1-phosphate + CoA + H(+) [RHEA:13725]

Pathway: UDP-N-acetyl-alpha-D-glucosamine biosynthesis (nucleotide-sugar biosynthesis) in Bradyrhizobium forestalis.
